L-serine biosynthesis in Edwardsiella tarda FL6-60

Class: Amino-acid biosynthesis. Proteins placed by automatic annotation (unreviewed entries).

Sub-pathway: L-serine from 3-phospho-D-glycerate
Step 1 of 3: phosphoglycerate dehydrogenase (EC 1.1.1.95); 2-oxoglutarate reductase (EC 1.1.1.399). Genes: ETAF_2679 (A0A0H3DU42)
  (2R)-3-phosphoglycerate + NAD(+) = 3-phosphooxypyruvate + NADH + H(+) [RHEA:12641]
  (R)-2-hydroxyglutarate + NAD(+) = 2-oxoglutarate + NADH + H(+) [RHEA:49612]
Step 2 of 3: phosphoserine transaminase (EC 2.6.1.52). Genes: serC (ETAF_1970, A0A0H3DRW5)
  O-phospho-L-serine + 2-oxoglutarate = 3-phosphooxypyruvate + L-glutamate [RHEA:14329]
  4-(phosphooxy)-L-threonine + 2-oxoglutarate = (R)-3-hydroxy-2-oxo-4-phosphooxybutanoate + L-glutamate [RHEA:16573]
Step 3 of 3: phosphoserine phosphatase (EC 3.1.3.3). Genes: ETAF_0489 (A0A0H3DMS2)
  O-phospho-D-serine + H2O = D-serine + phosphate [RHEA:24873]
  O-phospho-L-serine + H2O = L-serine + phosphate [RHEA:21208]
